# Biosynthesis of siderophore group nonribosomal peptides - Viridibacillus arvi
KEGG pathway vij01053
Organism: Viridibacillus arvi (Prokaryotes > Bacteria > Bacilli > Viridibacillus)
Genes are placed on KEGG's reference pathway by orthology. The organism may not use every step.
Class: Metabolism > Metabolism of terpenoids and polyketides

## Reactions
  Chorismate <=> Isochorismate (R01717, EC 5.4.4.2). Catalysed by isochorismate synthase: dhbC (JNUCC6_01505); menaquinone-specific isochorismate synthase: JNUCC6_10275.
  Isochorismate => (2S,3S)-2,3-Dihydro-2,3-dihydroxybenzoate. Isochorismate + H2O <=> (2S,3S)-2,3-Dihydro-2,3-dihydroxybenzoate + Pyruvate (R03037, EC 3.3.2.1). Catalysed by bifunctional isochorismate lyase / aryl carrier protein: JNUCC6_01515.
  (2S,3S)-2,3-Dihydro-2,3-dihydroxybenzoate => 2,3-Dihydroxybenzoate. (2S,3S)-2,3-Dihydro-2,3-dihydroxybenzoate + NAD+ <=> 2,3-Dihydroxybenzoate + NADH + H+ (R01505, EC 1.3.1.28). Catalysed by 2,3-dihydro-2,3-dihydroxybenzoate dehydrogenase: JNUCC6_01500.
  2,3-Dihydroxybenzoate => Enterochelin. 6 ATP + 3 2,3-Dihydroxybenzoate + 3 L-Serine <=> Enterochelin + 6 AMP + 6 Diphosphate (R07644, EC 6.3.2.14). Catalysed by bifunctional isochorismate lyase / aryl carrier protein: JNUCC6_01515; 2,3-dihydroxybenzoate---[aryl-carrier protein] ligase: JNUCC6_01510.

## Other genes on the map
  JNUCC6_01520: amino acid adenylation domain-containing protein [K04780; EC 6.2.1.66]

## Compounds on the reference map, across all species
Citrate; 2,3-Dihydroxybenzoate; 3,4-Dihydroxybenzoate; Chorismate; Spermidine; Salicylate; Isochorismate; 3-Dehydroshikimate; (2S,3S)-2,3-Dihydro-2,3-dihydroxybenzoate; Enterochelin; Vibriobactin; Pyochelin; Yersiniabactin; Mycobactin S; Corynebactin; Myxochelin A; Myxochelin B; 3,4-Dihydroxybenzoyl-[aryl-carrier protein]; (3,4-Dihydroxybenzoyl)adenylate; N-Citryl-spermidine; N1-(3,4-Dihydroxybenzoyl)-N8-citryl spermidine; N8,N'8-Citryl-bis(spermidine); N1-(3,4-Dihydroxybenzoyl)-N8,N'8-citryl-bis(spermidine); Petrobactin

## Related pathways
  Phenylalanine, tyrosine and tryptophan biosynthesis
